# RNA polymerase - Nocardiopsis alba
KEGG pathway nal03020
Organism: Nocardiopsis alba (Prokaryotes > Bacteria > Actinomycetota > Nocardiopsis)
The steps and any description are KEGG's general ones. This genome's genes are matched to them by orthology.
Only part of this genome's gene assignments is listed here.
Class: Genetic Information Processing > Transcription

Genes
- rpoA (B005_2733): DNA-directed RNA polymerase subunit alpha [K03040; EC 2.7.7.6]
- rpoB (B005_2685): DNA-directed RNA polymerase subunit beta [K03043; EC 2.7.7.6]
- rpoC (B005_2686): DNA-directed RNA polymerase subunit beta' [K03046; EC 2.7.7.6]
- rpoZ (B005_0054): DNA-directed RNA polymerase subunit omega [K03060; EC 2.7.7.6]
